Organism: Methylomonas denitrificans. Proteins placed by automatic annotation (unreviewed entries).

Sub-pathway: L-leucine from 3-methyl-2-oxobutanoate
Step 1 of 4: 2-isopropylmalate synthase (EC 2.3.3.13). Genes: leuA (JT25_016055, A0A126T880), leuA (JT25_020075, A0A140E5T4)
  3-methyl-2-oxobutanoate + acetyl-CoA + H2O = (2S)-2-isopropylmalate + CoA + H(+) [RHEA:21524]
Step 2 of 4: 3-isopropylmalate dehydratase (EC 4.2.1.33). Genes: leuC (JT25_014055, A0A126T676), leuD (JT25_014050, A0A126T694)
  (2R,3S)-3-isopropylmalate = (2S)-2-isopropylmalate [RHEA:32287]
Step 3 of 4: 3-isopropylmalate dehydrogenase (EC 1.1.1.85). Genes: leuB (JT25_014045, A0A126T686), JT25_018960 (A0A126T8Y3)
  (2R,3S)-3-isopropylmalate + NAD(+) = 4-methyl-2-oxopentanoate + CO2 + NADH [RHEA:32271]
Step 4 of 4: branched-chain-amino-acid transaminase (EC 2.6.1.42). Genes: ilvE (JT25_006185, A0A126T1X5)
  L-isoleucine + 2-oxoglutarate = (S)-3-methyl-2-oxopentanoate + L-glutamate [RHEA:24801]
  L-valine + 2-oxoglutarate = 3-methyl-2-oxobutanoate + L-glutamate [RHEA:24813]
  L-leucine + 2-oxoglutarate = 4-methyl-2-oxopentanoate + L-glutamate [RHEA:18321]

Not placed at a step:
Other members. Genes: JT25_018920 (A0A126T8X9)

Pathway: L-leucine biosynthesis (amino-acid biosynthesis) in Methylomonas denitrificans.
